Vesicle trafficking > Golgi-ER retrograde trafficking > vesicle tethering > DSL1 tethering complex > component MIP1
Quercus lobata, MapMan bin assignment (PLAZA 5.0)

Identifier: 22.2.3.2.2
Parent bin: Vesicle trafficking > Golgi-ER retrograde trafficking > vesicle tethering > DSL1 tethering complex

Genes assigned to this bin (1):
- QL01p037797
